Carbohydrate metabolism > sucrose metabolism > biosynthesis > cytosolic UDP-glucose pyrophosphorylase
Chenopodium quinoa, MapMan bin assignment (MapMan store resource 546)

Identifier: 3.1.2.6
Parent bin: Carbohydrate metabolism > sucrose metabolism > biosynthesis

Genes assigned to this bin (3):
- aur62004774-ra
- aur62003404-ra
- aur62003403-ra
